Protein biosynthesis > ribosome biogenesis > large ribosomal subunit (LSU) > LSU proteome > component RPL4
Zea mays, MapMan bin assignment (PLAZA 5.0)

Identifier: 17.1.2.1.2
Parent bin: Protein biosynthesis > ribosome biogenesis > large ribosomal subunit (LSU) > LSU proteome

Genes assigned to this bin (4):
LOC100191314, LOC100280657, LOC100382075, LOC100191607
